Pathway: Ubiquinone and other terpenoid-quinone biosynthesis - Fusobacterium mortiferum
KEGG pathway fmo00130
Organism: Fusobacterium mortiferum (Prokaryotes > Bacteria > Fusobacteriota > Fusobacterium)
Projected from a reference pathway through KEGG orthologs, so not all of it need apply to this organism.
Class: Metabolism > Metabolism of cofactors and vitamins

[Reactions]
- Phylloquinone => Phylloquinol. Phylloquinone + NADH + H+ <=> Phylloquinol + NAD+ (R03816, EC 1.6.5.2). Catalysed by NAD(P)H dehydrogenase (quinone): C4N19_06985.
- Menaquinone => Menaquinol. Menaquinone + H+ + NADH <=> Menaquinol + NAD+ (R02964, EC 1.6.5.2). Catalysed by NAD(P)H dehydrogenase (quinone): C4N19_06985.
